# Nucleocytoplasmic transport - Chanodichthys erythropterus (predatory carp)
KEGG pathway cery03013
Organism: Chanodichthys erythropterus (predatory carp) (Eukaryotes > Animals > Fishes > Cypriniformes)
Derived from the reference map by orthology, which does not show that the pathway is active here.
Class: Genetic Information Processing > Translation

The exchange of molecules between the nucleus and cytoplasm is mediated through nuclear pore complexes (NPCs) embedded in the nuclear envelope. The NPC is composed of highly conserved, distinct structural modules: the inner pore ring, the cytoplasmic and nuclear rings as well as the cytoplasmic filaments and the nuclear basket. Nuclear transport receptors (e.g. importins and exportins) mediate translocation of cargos through the NPC. Cargo proteins harbouring a nuclear export signal (NES) bind to exportins and Ran-GTP to form an export complex in the nucleoplasm. Nuclear export of bulk mRNA is provided by the non-karyopherin transport proteins TAP-p15 in a Ran-GTP-independent manner. Several EJC factors are known to function in mRNA export.

## Genes
- thoc1 (137002410): THO complex subunit 1 isoform X1 [K12878]
- tpra (137002601): nucleoprotein TPR isoform X1 [K09291]
- ndc1 (137002692): nucleoporin NDC1 isoform X1 [K14315]
- upf1 (137002870): regulator of nonsense transcripts 1 isoform X1 [K14326; EC 5.6.2.5, 5.6.2.3]
- ipo13a (137003476): importin-13 [K25202]
- acin1a (137003713): apoptotic chromatin condensation inducer in the nucleus isoform X1 [K12875]
- nmd3 (137005001): 60S ribosomal export protein NMD3 [K07562]
- kpna4 (137005432): importin subunit alpha-3 [K23583]
- thoc3 (137006044): THO complex subunit 3 [K12880]
- xpo1b (137006114): exportin-1 isoform X1 [K14290]
- ahctf1 (137006221): protein ELYS isoform X1 [K25129]
- pnn (137006362): pinin [K13114]
- srrm1 (137007139): serine/arginine repetitive matrix protein 1 isoform X1 [K13171]
- rangap1b (137007683): ran GTPase-activating protein 1b [K14319]
- nup210 (137008712): nuclear pore membrane glycoprotein 210 [K14314]
- eef1a2 (137008847): elongation factor 1-alpha 2 [K03231]
- nup85 (137009088): nuclear pore complex protein Nup85 [K14304]
- ddx19a (137009540): ATP-dependent RNA helicase DDX19A isoform X1 [K18655; EC 5.6.2.7]
- kpna2 (137010270): importin subunit alpha-1 [K15043]
- sumo3a (137010620): small ubiquitin-related modifier 3-like isoform X1 [K12160]
- sumo2a (137010922): small ubiquitin like modifier 2a [K12160]
- sumo1 (137011050): small ubiquitin-related modifier 1 [K12160]
- senp2 (137011215): sentrin-specific protease 2 isoform X1 [K03345; EC 3.4.22.68]
- rae1 (137011403): mRNA export factor isoform X1 [K14298]
- upf3b (137011793): regulator of nonsense transcripts 3B [K14328]
- nup54 (137012057): nucleoporin p54 isoform X1 [K14308]
- nup188 (137012879): nucleoporin NUP188 isoform X1 [K14311]
- nxf1b (137013221): nuclear RNA export factor 1 [K14284]
- nup98 (137013289): nuclear pore complex protein Nup98-Nup96 isoform X1 [K14297]
- eef1a1l3 (137013461): elongation factor 1-alpha-like isoform X1 [K03231]
- kpna1 (137013601): importin subunit alpha-5 isoform X1 [K23940]
- ube2ib (137013893): SUMO-conjugating enzyme UBC9-A [K10577]
- nup58 (137013945): nucleoporin p58/p45 isoform X1 [K14307]
- ipo4 (137014071): importin-4 isoform X1 [K20221]
- thoc5 (137014494): THO complex subunit 5 homolog isoform X1 [K13174]
- snupn (137014917): snurportin-1 [K13151]
- 137015092: uncharacterized protein isoform X1 [K03345; EC 3.4.22.68]
- nup160 (137015551): nuclear pore complex protein Nup160 isoform X1 [K14303]
- 137015702: uncharacterized protein isoform X1 [K03345; EC 3.4.22.68]
- 137016141: uncharacterized protein isoform X1 [K03345; EC 3.4.22.68]
- rangap1a (137017162): ran GTPase-activating protein 1a [K14319]
- sumo2b (137017201): small ubiquitin-related modifier 2 [K12160]
- xpo6 (137017258): exportin-6 [K25204]
- 137017275: RNA-binding protein with serine-rich domain 1 [K14325]
- tnpo2a (137017342): transportin-2 [K18727]
- 137017368: SUMO-conjugating enzyme UBC9-like [K10577]
- casc3 (137017406): protein CASC3 isoform X1 [K14323]
- thoc6 (137017610): THO complex subunit 6 homolog [K13175]
- ube2ia (137017821): SUMO-conjugating enzyme UBC9-B [K10577]
- alyref (137017944): THO complex subunit 4 isoform X1 [K12881]
- nup62l (137017972): nucleoporin 62 like isoform X1 [K14306]
- ran (137018116): GTP-binding nuclear protein Ran [K07936]
- nxf1a (137018503): nuclear RNA export factor 1 [K14284]
- nup43 (137018843): nucleoporin Nup43 [K14305]
- tprb (137019071): translocated promoter region b, nuclear basket protein isoform X1 [K09291]
- ipo13b (137019210): importin-13 [K25202]
- nxt2 (137020353): NTF2-related export protein 2 isoform X1 [K14285]
- eef1a1a (137020583): elongation factor 1-alpha 1a [K03231]
- 137020787: exportin-5 [K14289]
- eif4a3 (137020910): eukaryotic initiation factor 4A-III [K13025; EC 5.6.2.7]
- thoc7 (137021121): THO complex subunit 7 homolog [K13176]
- cse1l (137021215): exportin-2 [K18423]
- ddx19b (137021227): ATP-dependent RNA helicase DDX19B [K18655; EC 5.6.2.7]
- thoc2 (137021257): THO complex subunit 2 isoform X1 [K12879]
- ipo9 (137021547): importin-9 isoform X1 [K20224]
- tmem33 (137022082): transmembrane protein 33 [K20724]
- nup93 (137022806): nuclear pore complex protein Nup93 [K14309]
- ncbp1 (137023204): nuclear cap-binding protein subunit 1 [K12882]
- nup205 (137023260): nuclear pore complex protein Nup205 [K14310]
- nup37 (137023928): nucleoporin Nup37 [K14302]
- nup107 (137023964): nuclear pore complex protein Nup107 [K14301]
- xpot (137024150): exportin-T isoform X1 [K14288]
- upf2 (137024152): regulator of nonsense transcripts 2 [K14327]
- ipo8 (137024236): importin-8 isoform X1 [K18755]
- tnpo3 (137024382): transportin-3 isoform X1 [K15436]
- nup50 (137024643): nuclear pore complex protein Nup50 isoform X1 [K14295]
- 137025108: uncharacterized protein [K03345; EC 3.4.22.68]
- pym1 (137026166): partner of Y14 and mago [K14294]
- gle1 (137026202): mRNA export factor GLE1 [K18723]
- magoh (137027004): protein mago nashi homolog [K12877]
- ipo11 (137027060): importin-11 [K25201]
- phax (137027554): phosphorylated adapter RNA export protein [K14291]
- sec13 (137027636): protein SEC13 homolog [K14004]
- rbm8a (137028159): RNA-binding protein 8A [K12876]
- kpna7 (137028359): importin subunit alpha-8 [K15043]
- pom121 (137028660): nuclear envelope pore membrane protein POM 121 [K14316]
- xpo7 (137028812): exportin-7 isoform X1 [K18460]
- ncbp2 (137028985): nuclear cap-binding protein subunit 2 [K12883]
- nup155 (137029344): nuclear pore complex protein Nup155 isoform X1 [K14312]
- 137029447: nuclear pore complex protein Nup210 [K14314]
- ipo7 (137030086): importin-7 isoform X1 [K20223]
- 137030829: nucleoporin SEH1 [K14299]
- acin1b (137030943): apoptotic chromatin condensation inducer 1b [K12875]
- nup133 (137031900): nuclear pore complex protein Nup133 [K14300]
- tnpo2b (137032025): transportin-2 isoform X1 [K18727]
- xpo1a (137032096): exportin-1 [K14290]
- ipo5 (137032514): importin-5 [K20222]
- eef1a1b (137032519): elongation factor 1-alpha 1b [K03231]
- kpna3 (137033163): importin subunit alpha-4 [K23583]
- tnpo1 (137033590): transportin-1 isoform X1 [K18752]
- nup214 (137033653): nuclear pore complex protein Nup214 isoform X1 [K14317]
- kpna5 (137033821): importin subunit alpha-6 [K15042]
- nup88 (137033912): nucleoporin 88 [K14318]
- nup35 (137035669): nucleoporin NUP35 isoform X1 [K14313]
- sap18 (137035674): histone deacetylase complex subunit SAP18 [K14324]
- upf3a (137035861): regulator of nonsense transcripts 3A isoform X1 [K14328]
- xpo4 (137035873): exportin-4 [K25203]
- sumo3b (137035983): small ubiquitin-related modifier 3 [K12160]
- ranbp2 (137036377): E3 SUMO-protein ligase RanBP2 isoform X1 [K12172; EC 2.3.2.-]
- aaas (137036518): aladin [K14320]
- 137037072: elongation factor 1-alpha [K03231]
- 137037073: elongation factor 1-alpha 1-like [K03231]
- kpna6 (137037298): importin subunit alpha-7 isoform X1 [K15042]
- ddx39b (137037305): DEAD (Asp-Glu-Ala-Asp) box polypeptide 39B [K12812; EC 5.6.2.7]
- seh1l (137037563): nucleoporin SEH1 isoform X1 [K14299]
- nup153 (137037568): nuclear pore complex protein Nup153 isoform X1 [K14296]
- kpnb1 (137037582): importin subunit beta-1 [K14293]
- nup42 (137037847): nucleoporin NUP42 [K14321]

## Related pathways
- mRNA surveillance pathway
